Fatty acid metabolism in Toxocara canis

Class: Lipid metabolism. Proteins placed by automatic annotation (unreviewed entries).

Other members. Genes: Tmem189 (Tcan_03282, A0A0B2VA83), A0A183V7F3
